MapMan bin: Phytohormone action > abscisic acid > transport > abscisic acid transporter (AIT)
Species: Miscanthus sinensis
Database: MapMan bin assignment (PLAZA 5.0)
Identifier: 11.1.4.1
Parent bin: Phytohormone action > abscisic acid > transport

Genes assigned to this bin (2):
- Misin18G169800
- Misin19G166800
